A KEGG organism pathway
Organism: Scheffersomyces stipitis (Eukaryotes > Fungi > Ascomycetes > Pichiomycetes)
Projected from a reference pathway through KEGG orthologs, so not all of it need apply to this organism.

Genes:
* PICST_72214: vesical coat protein [K04646]
* PICST_32574: predicted protein [K11824]
* PICST_84899: predicted protein [K11825]
* PICST_60950: predicted protein [K11826]
* PICST_86644: predicted protein [K11827]
* PICST_44719: clathrin assembly complex AP-3 adaptin component [K12396]
* APL6 (PICST_88879): clathrin assembly complex beta adaptin component [K12397]
* PICST_55999: predicted protein [K12399]
* MRL1 (PICST_38534): Cation-independent mannose-6-phosphate receptor CI-MPR [K10089]
* PICST_82880: clathrin associated protein complex large subunit, gamma-adaptin [K12391]
* APL2 (PICST_74268): beta-adaptin, large subunit of the clathrin-associated protein (AP-1) complex [K12392]
* PICST_76461: medium subunit of the clathrin-associated protein complex [K12393]
* PICST_50523: AP-1 clathrin associated protein complex subunit [K12394]
* PICST_73005: predicted protein [K12404]
* YHC3 (PICST_51733): vacuolar CLN3-like protein [K12389]
* VPS29 (PICST_80500): protein involved in endosome to golgi protein transport [K18467]
* PICST_89002: predicted protein [K18468]
* PICST_64663: predicted protein [K18466]
* RAB7 (PICST_32671): GTP-binding protein [K07897; EC 3.6.5.2]
* PICST_67584: Gtp-binding protein of the rab family [K07897; EC 3.6.5.2]
* TFP1 (PICST_75615): Vacuolar H+-ATPase V1 sector, subunit [K02145; EC 7.1.2.2]
* VMA2 (PICST_48891): Vacuolar ATP synthase subunit [K02147]
* VMA5 (PICST_58102): Vacuolar ATP synthase subunit [K02148]

Name of this pathway: Lysosome - Scheffersomyces stipitis
KEGG pathway pic04142
Class: Cellular Processes > Transport and catabolism

Lysosomes are membrane-delimited organelles in animal cells serving as the cell's main digestive compartment to which all sorts of macromolecules are delivered for degradation. They contain more than 40 hydrolases in an acidic environment (pH of about 5). After synthesis in the ER, lysosomal enzymes are decorated with mannose-6-phosphate residues, which are recognized by mannose-6-phosphate receptors in the trans-Golgi network. They are packaged into clathrin-coated vesicles and are transported to late endosomes. Substances for digestion are acquired by the lysosomes via a series of processes including endocytosis, phagocytosis, and autophagy.
